Quinolate metabolism in Alaudala cheleensis

Class: Secondary metabolite metabolism. Proteins placed by automatic annotation (unreviewed entries).

Member: aminocarboxymuconate-semialdehyde decarboxylase (EC 4.1.1.45). Genes: Acmsd (ALACHE_R11022, A0A7L2BJ03)
  (2Z,4Z)-2-amino-3-carboxymuconate 6-semialdehyde + H(+) = 2-aminomuconate 6-semialdehyde + CO2 [RHEA:16557]
